Protein sumoylation in Bursaphelenchus xylophilus

Class: Protein modification. Proteins placed by automatic annotation (unreviewed entries).

Other members. Genes: BXYJ_LOCUS9565 (A0A1I7S433), BXYJ_LOCUS1500 (A0A1I7S778), BXYJ_LOCUS6947 (A0A1I7SSQ1)
